Biotin biosynthesis in Candidatus Ecksteinia adelgidicola

Genome GCA_020541345.1 (Gammaproteobacteria); 3 of 8 orthologous groups present.

- BioA, Adenosylmethionine-8-amino-7-oxononanoate aminotransferase (COG0161; EC 2.6.1.62): F7X37_00099 (UDG79158.1, 428 aa)
- BioD, Dethiobiotin synthetase (COG0132; EC 6.3.3.3): F7X37_00100 (UDG79159.1, 229 aa)
- BirA2, Biotin-protein ligase (COG0340; EC 6.3.4.15): F7X37_00216 (UDG79245.1, 319 aa)
Not found in this genome: UbiE (COG2226), CypX (COG2124), BioW (COG1424), BioF (COG0156), BioB (COG0502)
